MapMan bin: Redox homeostasis > thiol-based redox regulation > peroxiredoxin activities > typical 2-Cys peroxiredoxin (2-CysPrx)
Species: Eragrostis curvula
Database: MapMan bin assignment (PLAZA 5.0)
Identifier: 10.4.2.1
Parent bin: Redox homeostasis > thiol-based redox regulation > peroxiredoxin activities

Genes assigned to this bin (1):
- EJB05_21399
